TRA
Organism: Homo sapiens
Evidence: text mining, prediction, high-throughput screens or automatic expansion of pathway diagrams; not curated as such by hand
Identifier: P0DTU3
Protein name: T cell receptor alpha chain MC.7.G5

Text-mined or predicted regulation:
- Transcription factors without a cited paper, each regulates transcription of TRA: ATF1, CREB1, LEF1 [RegNetwork, TRED, DoRothEA confidence D]